Fatty acid biosynthesis - Fusarium falciforme
KEGG pathway ffc00061
Organism: Fusarium falciforme (Eukaryotes > Fungi > Ascomycetes > Sordariomycetes)
Genes are placed on KEGG's reference pathway by orthology. The organism may not use every step.
Class: Metabolism > Lipid metabolism

[Fatty acid biosynthesis, elongation (module M00083, complete in this genome)]
1. Acetyl-[acyl-carrier protein] + Malonyl-[acyl-carrier protein] => Acetoacetyl-[acp]. Acetyl-[acyl-carrier protein] + Malonyl-[acyl-carrier protein] <=> Acetoacetyl-[acp] + CO2 + Acyl-carrier protein (R04355, EC 2.3.1.179, 2.3.1.86). Catalysed by fatty acid synthase subunit alpha, fungi type: NCS54_01273100; 3-oxoacyl-[acyl-carrier-protein] synthase II: NCS54_00590400.
2. Acetoacetyl-[acp] <=> (3R)-3-Hydroxybutanoyl-[acyl-carrier protein]. (3R)-3-Hydroxybutanoyl-[acyl-carrier protein] + NADP+ <=> Acetoacetyl-[acp] + NADPH + H+ (R04533, EC 1.1.1.100, 2.3.1.86, 1.1.1.-). Catalysed by 3-oxoacyl-[acyl-carrier protein] reductase: NCS54_00003100, NCS54_00781100, NCS54_01089300, NCS54_01233600, NCS54_01405800; fatty acid synthase subunit alpha, fungi type: NCS54_01273100; carbonyl reductase 4 / 3-oxoacyl-[acyl-carrier protein] reductase beta subunit: NCS54_00538400.
3. (3R)-3-Hydroxybutanoyl-[acyl-carrier protein] <=> But-2-enoyl-[acyl-carrier protein]. (3R)-3-Hydroxybutanoyl-[acyl-carrier protein] <=> But-2-enoyl-[acyl-carrier protein] + H2O (R04428, EC 2.3.1.86). Catalysed by fatty acid synthase subunit beta, fungi type: NCS54_01273000, NCS54_01495800.
4. But-2-enoyl-[acyl-carrier protein] <=> Butyryl-[acp]. Butyryl-[acp] + NADP+ <=> But-2-enoyl-[acyl-carrier protein] + NADPH + H+ (R04430, EC 2.3.1.86, 1.3.1.-). Catalysed by fatty acid synthase subunit beta, fungi type: NCS54_01273000, NCS54_01495800; mitochondrial enoyl-[acyl-carrier protein] reductase / trans-2-enoyl-CoA reductase: NCS54_00399800.
5. Butyryl-[acp] + Malonyl-[acyl-carrier protein] => 3-Oxohexanoyl-[acp]. Butyryl-[acp] + Malonyl-[acyl-carrier protein] <=> 3-Oxohexanoyl-[acp] + CO2 + Acyl-carrier protein (R04952, EC 2.3.1.179, 2.3.1.86). Catalysed by fatty acid synthase subunit alpha, fungi type: NCS54_01273100; 3-oxoacyl-[acyl-carrier-protein] synthase II: NCS54_00590400.
6. 3-Oxohexanoyl-[acp] <=> (3R)-3-Hydroxyhexanoyl-[acyl-carrier protein]. (3R)-3-Hydroxyhexanoyl-[acyl-carrier protein] + NADP+ <=> 3-Oxohexanoyl-[acp] + NADPH + H+ (R04953, EC 1.1.1.100, 2.3.1.86, 1.1.1.-). Catalysed by 3-oxoacyl-[acyl-carrier protein] reductase: NCS54_00003100, NCS54_00781100, NCS54_01089300, NCS54_01233600, NCS54_01405800; fatty acid synthase subunit alpha, fungi type: NCS54_01273100; carbonyl reductase 4 / 3-oxoacyl-[acyl-carrier protein] reductase beta subunit: NCS54_00538400.
7. (3R)-3-Hydroxyhexanoyl-[acyl-carrier protein] <=> trans-Hex-2-enoyl-[acp]. (3R)-3-Hydroxyhexanoyl-[acyl-carrier protein] <=> trans-Hex-2-enoyl-[acp] + H2O (R04954, EC 2.3.1.86). Catalysed by fatty acid synthase subunit beta, fungi type: NCS54_01273000, NCS54_01495800.
8. trans-Hex-2-enoyl-[acp] <=> Hexanoyl-[acp]. Hexanoyl-[acp] + NADP+ <=> trans-Hex-2-enoyl-[acp] + NADPH + H+ (R04956, EC 2.3.1.86, 1.3.1.-). Catalysed by fatty acid synthase subunit beta, fungi type: NCS54_01273000, NCS54_01495800; mitochondrial enoyl-[acyl-carrier protein] reductase / trans-2-enoyl-CoA reductase: NCS54_00399800.
9. Hexanoyl-[acp] + Malonyl-[acyl-carrier protein] => 3-Oxooctanoyl-[acp]. Hexanoyl-[acp] + Malonyl-[acyl-carrier protein] <=> 3-Oxooctanoyl-[acp] + CO2 + Acyl-carrier protein (R04957, EC 2.3.1.179, 2.3.1.86). Catalysed by fatty acid synthase subunit alpha, fungi type: NCS54_01273100; 3-oxoacyl-[acyl-carrier-protein] synthase II: NCS54_00590400.
10. 3-Oxooctanoyl-[acp] <=> (3R)-3-Hydroxyoctanoyl-[acyl-carrier protein]. (3R)-3-Hydroxyoctanoyl-[acyl-carrier protein] + NADP+ <=> 3-Oxooctanoyl-[acp] + NADPH + H+ (R04536, EC 1.1.1.100, 2.3.1.86, 1.1.1.-). Catalysed by 3-oxoacyl-[acyl-carrier protein] reductase: NCS54_00003100, NCS54_00781100, NCS54_01089300, NCS54_01233600, NCS54_01405800; fatty acid synthase subunit alpha, fungi type: NCS54_01273100; carbonyl reductase 4 / 3-oxoacyl-[acyl-carrier protein] reductase beta subunit: NCS54_00538400.
11. (3R)-3-Hydroxyoctanoyl-[acyl-carrier protein] <=> trans-Oct-2-enoyl-[acp]. (3R)-3-Hydroxyoctanoyl-[acyl-carrier protein] <=> trans-Oct-2-enoyl-[acp] + H2O (R04537, EC 2.3.1.86). Catalysed by fatty acid synthase subunit beta, fungi type: NCS54_01273000, NCS54_01495800.
12. trans-Oct-2-enoyl-[acp] <=> Octanoyl-[acp]. Octanoyl-[acp] + NADP+ <=> trans-Oct-2-enoyl-[acp] + NADPH + H+ (R04959, EC 2.3.1.86, 1.3.1.-). Catalysed by fatty acid synthase subunit beta, fungi type: NCS54_01273000, NCS54_01495800; mitochondrial enoyl-[acyl-carrier protein] reductase / trans-2-enoyl-CoA reductase: NCS54_00399800.
13. Octanoyl-[acp] + Malonyl-[acyl-carrier protein] => 3-Oxodecanoyl-[acp]. Octanoyl-[acp] + Malonyl-[acyl-carrier protein] <=> 3-Oxodecanoyl-[acp] + CO2 + Acyl-carrier protein (R04960, EC 2.3.1.179, 2.3.1.86). Catalysed by fatty acid synthase subunit alpha, fungi type: NCS54_01273100; 3-oxoacyl-[acyl-carrier-protein] synthase II: NCS54_00590400.
14. 3-Oxodecanoyl-[acp] <=> (3R)-3-Hydroxydecanoyl-[acyl-carrier protein]. (3R)-3-Hydroxydecanoyl-[acyl-carrier protein] + NADP+ <=> 3-Oxodecanoyl-[acp] + NADPH (R04534, EC 1.1.1.100, 2.3.1.86, 1.1.1.-). Catalysed by 3-oxoacyl-[acyl-carrier protein] reductase: NCS54_00003100, NCS54_00781100, NCS54_01089300, NCS54_01233600, NCS54_01405800; fatty acid synthase subunit alpha, fungi type: NCS54_01273100; carbonyl reductase 4 / 3-oxoacyl-[acyl-carrier protein] reductase beta subunit: NCS54_00538400.
15. (3R)-3-Hydroxydecanoyl-[acyl-carrier protein] <=> trans-Dec-2-enoyl-[acp]. (3R)-3-Hydroxydecanoyl-[acyl-carrier protein] <=> trans-Dec-2-enoyl-[acp] + H2O (R04535, EC 2.3.1.86). Catalysed by fatty acid synthase subunit beta, fungi type: NCS54_01273000, NCS54_01495800.
16. trans-Dec-2-enoyl-[acp] <=> Decanoyl-[acp]. Decanoyl-[acp] + NADP+ <=> trans-Dec-2-enoyl-[acp] + NADPH + H+ (R04962, EC 2.3.1.86, 1.3.1.-). Catalysed by fatty acid synthase subunit beta, fungi type: NCS54_01273000, NCS54_01495800; mitochondrial enoyl-[acyl-carrier protein] reductase / trans-2-enoyl-CoA reductase: NCS54_00399800.
17. Decanoyl-[acp] + Malonyl-[acyl-carrier protein] => 3-Oxododecanoyl-[acp]. Decanoyl-[acp] + Malonyl-[acyl-carrier protein] <=> 3-Oxododecanoyl-[acp] + CO2 + Acyl-carrier protein (R04963, EC 2.3.1.179, 2.3.1.86). Catalysed by fatty acid synthase subunit alpha, fungi type: NCS54_01273100; 3-oxoacyl-[acyl-carrier-protein] synthase II: NCS54_00590400.
18. 3-Oxododecanoyl-[acp] <=> (3R)-3-Hydroxydodecanoyl-[acyl-carrier protein]. (3R)-3-Hydroxydodecanoyl-[acyl-carrier protein] + NADP+ <=> 3-Oxododecanoyl-[acp] + NADPH + H+ (R04964, EC 1.1.1.100, 2.3.1.86, 1.1.1.-). Catalysed by 3-oxoacyl-[acyl-carrier protein] reductase: NCS54_00003100, NCS54_00781100, NCS54_01089300, NCS54_01233600, NCS54_01405800; fatty acid synthase subunit alpha, fungi type: NCS54_01273100; carbonyl reductase 4 / 3-oxoacyl-[acyl-carrier protein] reductase beta subunit: NCS54_00538400.
19. (3R)-3-Hydroxydodecanoyl-[acyl-carrier protein] <=> trans-Dodec-2-enoyl-[acp]. (3R)-3-Hydroxydodecanoyl-[acyl-carrier protein] <=> trans-Dodec-2-enoyl-[acp] + H2O (R04965, EC 2.3.1.86). Catalysed by fatty acid synthase subunit beta, fungi type: NCS54_01273000, NCS54_01495800.
20. trans-Dodec-2-enoyl-[acp] <=> Dodecanoyl-[acyl-carrier protein]. Dodecanoyl-[acyl-carrier protein] + NADP+ <=> trans-Dodec-2-enoyl-[acp] + NADPH + H+ (R04725, EC 2.3.1.86, 1.3.1.-). Catalysed by fatty acid synthase subunit beta, fungi type: NCS54_01273000, NCS54_01495800; mitochondrial enoyl-[acyl-carrier protein] reductase / trans-2-enoyl-CoA reductase: NCS54_00399800.
21. Dodecanoyl-[acyl-carrier protein] + Malonyl-[acyl-carrier protein] => 3-Oxotetradecanoyl-[acp]. Dodecanoyl-[acyl-carrier protein] + Malonyl-[acyl-carrier protein] <=> 3-Oxotetradecanoyl-[acp] + CO2 + Acyl-carrier protein (R04726, EC 2.3.1.179, 2.3.1.86). Catalysed by fatty acid synthase subunit alpha, fungi type: NCS54_01273100; 3-oxoacyl-[acyl-carrier-protein] synthase II: NCS54_00590400.
22. 3-Oxotetradecanoyl-[acp] <=> (3R)-3-Hydroxytetradecanoyl-[acyl-carrier protein]. (3R)-3-Hydroxytetradecanoyl-[acyl-carrier protein] + NADP+ <=> 3-Oxotetradecanoyl-[acp] + NADPH + H+ (R04566, EC 1.1.1.100, 2.3.1.86, 1.1.1.-). Catalysed by 3-oxoacyl-[acyl-carrier protein] reductase: NCS54_00003100, NCS54_00781100, NCS54_01089300, NCS54_01233600, NCS54_01405800; fatty acid synthase subunit alpha, fungi type: NCS54_01273100; carbonyl reductase 4 / 3-oxoacyl-[acyl-carrier protein] reductase beta subunit: NCS54_00538400.
23. (3R)-3-Hydroxytetradecanoyl-[acyl-carrier protein] <=> trans-Tetradec-2-enoyl-[acp]. (3R)-3-Hydroxytetradecanoyl-[acyl-carrier protein] <=> trans-Tetradec-2-enoyl-[acp] + H2O (R04568, EC 2.3.1.86). Catalysed by fatty acid synthase subunit beta, fungi type: NCS54_01273000, NCS54_01495800.
24. trans-Tetradec-2-enoyl-[acp] <=> Tetradecanoyl-[acp]. Tetradecanoyl-[acp] + NADP+ <=> trans-Tetradec-2-enoyl-[acp] + NADPH + H+ (R04967, EC 2.3.1.86, 1.3.1.-). Catalysed by fatty acid synthase subunit beta, fungi type: NCS54_01273000, NCS54_01495800; mitochondrial enoyl-[acyl-carrier protein] reductase / trans-2-enoyl-CoA reductase: NCS54_00399800.
25. Tetradecanoyl-[acp] + Malonyl-[acyl-carrier protein] => 3-Oxohexadecanoyl-[acp]. Tetradecanoyl-[acp] + Malonyl-[acyl-carrier protein] <=> 3-Oxohexadecanoyl-[acp] + CO2 + Acyl-carrier protein (R04968, EC 2.3.1.179, 2.3.1.86). Catalysed by fatty acid synthase subunit alpha, fungi type: NCS54_01273100; 3-oxoacyl-[acyl-carrier-protein] synthase II: NCS54_00590400.
26. 3-Oxohexadecanoyl-[acp] <=> (3R)-3-Hydroxypalmitoyl-[acyl-carrier protein]. (3R)-3-Hydroxypalmitoyl-[acyl-carrier protein] + NADP+ <=> 3-Oxohexadecanoyl-[acp] + NADPH + H+ (R04543, EC 1.1.1.100, 2.3.1.86, 1.1.1.-). Catalysed by 3-oxoacyl-[acyl-carrier protein] reductase: NCS54_00003100, NCS54_00781100, NCS54_01089300, NCS54_01233600, NCS54_01405800; fatty acid synthase subunit alpha, fungi type: NCS54_01273100; carbonyl reductase 4 / 3-oxoacyl-[acyl-carrier protein] reductase beta subunit: NCS54_00538400.
27. (3R)-3-Hydroxypalmitoyl-[acyl-carrier protein] <=> trans-Hexadec-2-enoyl-[acp]. (3R)-3-Hydroxypalmitoyl-[acyl-carrier protein] <=> trans-Hexadec-2-enoyl-[acp] + H2O (R04544, EC 2.3.1.86). Catalysed by fatty acid synthase subunit beta, fungi type: NCS54_01273000, NCS54_01495800.
28. trans-Hexadec-2-enoyl-[acp] <=> Hexadecanoyl-[acp]. Hexadecanoyl-[acp] + NADP+ <=> trans-Hexadec-2-enoyl-[acp] + NADPH + H+ (R04970, EC 2.3.1.86, 1.3.1.-). Catalysed by fatty acid synthase subunit beta, fungi type: NCS54_01273000, NCS54_01495800; mitochondrial enoyl-[acyl-carrier protein] reductase / trans-2-enoyl-CoA reductase: NCS54_00399800.

[Fatty acid biosynthesis, initiation (module M00082, complete in this genome)]
1. Acetyl-CoA <=> Malonyl-CoA. ATP + Acetyl-CoA + HCO3- <=> ADP + Orthophosphate + Malonyl-CoA (R00742, EC 6.4.1.2). Catalysed by acetyl-CoA carboxylase / biotin carboxylase 1: NCS54_00610800.
2. Malonyl-CoA => Malonyl-[acyl-carrier protein]. Malonyl-CoA + Acyl-carrier protein <=> CoA + Malonyl-[acyl-carrier protein] (R01626, EC 2.3.1.86). Catalysed by fatty acid synthase subunit beta, fungi type: NCS54_01273000, NCS54_01495800.
3. From the substrate of step 1: Acetyl-CoA => Acetyl-[acyl-carrier protein]. Acetyl-CoA + Acyl-carrier protein <=> CoA + Acetyl-[acyl-carrier protein] (R01624, EC 2.3.1.86). Catalysed by fatty acid synthase subunit beta, fungi type: NCS54_01273000, NCS54_01495800.
4. Acetyl-[acyl-carrier protein] + Malonyl-[acyl-carrier protein] => Acetoacetyl-[acp]. Reaction R04355 (NCS54_01273100, NCS54_00590400), as in step 1 of module M00083.

[Further reactions]
- Hexadecanoic acid => Palmitoyl-CoA. ATP + Hexadecanoic acid + CoA <=> AMP + Palmitoyl-CoA + Diphosphate (R01280, EC 6.2.1.3). Catalysed by long-chain-fatty-acid---CoA ligase: NCS54_00041300, NCS54_00413500, NCS54_00640000.
- Acyl-[acyl-carrier protein] + Malonyl-[acyl-carrier protein] => 3-Oxoacyl-[acyl-carrier protein]. Acyl-[acyl-carrier protein] + Malonyl-[acyl-carrier protein] <=> 3-Oxoacyl-[acyl-carrier protein] + CO2 + Acyl-carrier protein (R02768, EC 2.3.1.179). Catalysed by 3-oxoacyl-[acyl-carrier-protein] synthase II: NCS54_00590400.
- 3-Oxoacyl-[acyl-carrier protein] <=> (3R)-3-Hydroxyacyl-[acyl-carrier protein]. (3R)-3-Hydroxyacyl-[acyl-carrier protein] + NADP+ <=> 3-Oxoacyl-[acyl-carrier protein] + NADPH + H+ (R02767, EC 1.1.1.100, 1.1.1.-). Catalysed by 3-oxoacyl-[acyl-carrier protein] reductase: NCS54_00003100, NCS54_00781100, NCS54_01089300, NCS54_01233600, NCS54_01405800; carbonyl reductase 4 / 3-oxoacyl-[acyl-carrier protein] reductase beta subunit: NCS54_00538400.
- trans-2,3-Dehydroacyl-[acyl-carrier protein] <=> Acyl-[acyl-carrier protein]. Acyl-[acyl-carrier protein] + NADP+ <=> trans-2,3-Dehydroacyl-[acyl-carrier protein] + NADPH + H+ (R01404, EC 1.3.1.-). Catalysed by fatty acid synthase subunit beta, fungi type: NCS54_01273000, NCS54_01495800; mitochondrial enoyl-[acyl-carrier protein] reductase / trans-2-enoyl-CoA reductase: NCS54_00399800.
- Hexadecanoyl-[acp] + Malonyl-[acyl-carrier protein] => 3-Oxostearoyl-[acp]. Hexadecanoyl-[acp] + Malonyl-[acyl-carrier protein] <=> 3-Oxostearoyl-[acp] + Acyl-carrier protein + CO2 (R07762, EC 2.3.1.179). Catalysed by 3-oxoacyl-[acyl-carrier-protein] synthase II: NCS54_00590400.
- 3-Oxostearoyl-[acp] <=> (3R)-3-Hydroxyoctadecanoyl-[acyl-carrier protein]. 3-Oxostearoyl-[acp] + NADPH + H+ <=> (3R)-3-Hydroxyoctadecanoyl-[acyl-carrier protein] + NADP+ (R07763, EC 1.1.1.100). Catalysed by 3-oxoacyl-[acyl-carrier protein] reductase: NCS54_00003100, NCS54_00781100, NCS54_01089300, NCS54_01233600, NCS54_01405800.
- Hexadecanoyl-[acp] => Palmitoyl-CoA. Hexadecanoyl-[acp] + CoA <=> Palmitoyl-CoA + Acyl-carrier protein (R10700, EC 2.3.1.86). Catalysed by fatty acid synthase subunit beta, fungi type: NCS54_01273000, NCS54_01495800.
- Long-chain fatty acid => Long-chain acyl-CoA. ATP + Long-chain fatty acid + CoA <=> AMP + Diphosphate + Long-chain acyl-CoA (R00390, EC 6.2.1.3). Catalysed by long-chain-fatty-acid---CoA ligase: NCS54_00041300, NCS54_00413500, NCS54_00640000.
- Malonyl-CoA + Acetyl-CoA => Long-chain acyl-CoA. Acetyl-CoA + n Malonyl-CoA + 2n NADPH + 4n H+ <=> Long-chain acyl-CoA + n CoA + n CO2 + 2n NADP+ + n H2O (R05190, EC 2.3.1.86). Catalysed by fatty acid synthase subunit alpha, fungi type: NCS54_01273100; fatty acid synthase subunit beta, fungi type: NCS54_01273000, NCS54_01495800.
- Malonate => Malonyl-CoA. ATP + Malonate + CoA <=> AMP + Diphosphate + Malonyl-CoA (R12300, EC 6.2.1.76, 6.2.1.-). Catalysed by malonyl-CoA/methylmalonyl-CoA synthetase: NCS54_00163000.

[Other genes on the map]
- NCS54_00489000: Acyl carrier protein [K03955]

[Modules complete in this genome]
- beta-Oxidation, acyl-CoA synthesis (M00086)
- Fatty acid biosynthesis, initiation (M00082)
- Fatty acid biosynthesis, elongation (M00083)
